# Arginine and proline metabolism - Verrucosispora sp. NA02020
KEGG pathway ver00330
Organism: Verrucosispora sp. NA02020 (Prokaryotes > Bacteria > Actinomycetota > Micromonospora)
The steps and any description are KEGG's general ones. This genome's genes are matched to them by orthology.
Class: Metabolism > Amino acid metabolism

Proline metabolism (module M00972, complete in this genome)
1. L-Ornithine <=> L-Glutamate 5-semialdehyde. L-Ornithine + 2-Oxoglutarate <=> L-Glutamate 5-semialdehyde + L-Glutamate (R00667, EC 2.6.1.13). Catalysed by ornithine--oxo-acid transaminase: rocD (HUT12_27060).
2. L-Glutamate 5-semialdehyde <=> (S)-1-Pyrroline-5-carboxylate. L-Glutamate 5-semialdehyde <=> (S)-1-Pyrroline-5-carboxylate + H2O (R03314). Non-enzymatic.
3. (S)-1-Pyrroline-5-carboxylate <=> L-Proline. L-Proline + NAD+ <=> (S)-1-Pyrroline-5-carboxylate + NADH + H+ (R01248, EC 1.5.1.2). Catalysed by pyrroline-5-carboxylate reductase: proC (HUT12_24550). Alternatively: L-Proline + NADP+ <=> (S)-1-Pyrroline-5-carboxylate + NADPH + H+ (R01251, EC 1.5.1.2). Catalysed by pyrroline-5-carboxylate reductase: proC.
4. L-Proline => (S)-1-Pyrroline-5-carboxylate. L-Proline + Quinone <=> (S)-1-Pyrroline-5-carboxylate + Hydroquinone (R01253, EC 1.5.5.2). Catalysed by proline dehydrogenase: HUT12_28975.

Proline biosynthesis, glutamate => proline (module M00015, complete in this genome)
1. L-Glutamate => L-Glutamyl 5-phosphate. ATP + L-Glutamate <=> ADP + L-Glutamyl 5-phosphate (R00239, EC 2.7.2.11). Catalysed by glutamate 5-kinase: HUT12_28680.
2. L-Glutamyl 5-phosphate => L-Glutamate 5-semialdehyde. L-Glutamate 5-semialdehyde + Orthophosphate + NADP+ <=> L-Glutamyl 5-phosphate + NADPH + H+ (R03313, EC 1.2.1.41). Catalysed by glutamate-5-semialdehyde dehydrogenase: HUT12_28685.
3. L-Glutamate 5-semialdehyde <=> (S)-1-Pyrroline-5-carboxylate. L-Glutamate 5-semialdehyde <=> (S)-1-Pyrroline-5-carboxylate + H2O (R03314). Non-enzymatic.
4. (S)-1-Pyrroline-5-carboxylate <=> L-Proline. Reaction R01251 (proC), as in step 3 of module M00972.

Polyamine biosynthesis, arginine => ornithine => putrescine (module M00134, partly present)
1. L-Arginine => L-Ornithine. L-Arginine + H2O <=> L-Ornithine + Urea (R00551, EC 3.5.3.1). Catalysed by arginase: HUT12_31265. Alternatively: L-Arginine + 2 H2O <=> L-Ornithine + CO2 + 2 Ammonia (R13308, EC 3.5.3.27). Catalysed by arginine dihydrolase: HUT12_27055, HUT12_31790.
2. L-Ornithine => Putrescine. Reaction R00670. No gene is listed for this step.

GABA biosynthesis, eukaryotes, putrescine => GABA (module M00135, partly present)
1. Putrescine => N-Acetylputrescine. Reaction R01156. No gene is listed for this step.
2. N-Acetylputrescine => N4-Acetylaminobutanal. N-Acetylputrescine + H2O + Oxygen <=> N4-Acetylaminobutanal + Ammonia + Hydrogen peroxide (R04025, EC 1.4.3.4). Catalysed by monoamine oxidase: HUT12_18760.
3. N4-Acetylaminobutanal => 4-Acetamidobutanoate. N4-Acetylaminobutanal + NAD+ + H2O <=> 4-Acetamidobutanoate + NADH + H+ (R05050, EC 1.2.1.3). Catalysed by aldehyde dehydrogenase (NAD+): HUT12_04260, HUT12_14015, HUT12_17280.
4. 4-Acetamidobutanoate => 4-Aminobutanoate. Reaction R01987. No gene is listed for this step.

Further reactions
- L-Glutamate 5-semialdehyde => L-Glutamate. L-Glutamate 5-semialdehyde + NADP+ + H2O <=> L-Glutamate + NADPH + H+ (R13148, EC 1.2.1.88). Catalysed by 1-pyrroline-5-carboxylate dehydrogenase: pruA (HUT12_05920).
- 4-Guanidinobutanamide => 4-Guanidinobutanoate. 4-Guanidinobutanamide + H2O <=> 4-Guanidinobutanoate + Ammonia (R03180, EC 3.5.1.4). Catalysed by amidase: HUT12_04785, HUT12_12130, HUT12_26030.
- 5-Guanidino-2-oxopentanoate => 4-Guanidinobutanal. 5-Guanidino-2-oxopentanoate <=> 4-Guanidinobutanal + CO2 (R03178, EC 4.1.1.75). Catalysed by 5-guanidino-2-oxopentanoate decarboxylase: HUT12_14960.
- 4-Aminobutyraldehyde => 4-Aminobutanoate. 4-Aminobutyraldehyde + NADP+ + H2O <=> 4-Aminobutanoate + NADPH + H+ (R01986, EC 1.2.1.3). Catalysed by aldehyde dehydrogenase (NAD+): HUT12_04260, HUT12_14015, HUT12_17280.
- 4-Aminobutyraldehyde => 4-Aminobutanoate. 4-Aminobutyraldehyde + NAD+ + H2O <=> 4-Aminobutanoate + NADH + H+ (R02549, EC 1.2.1.3). Catalysed by aldehyde dehydrogenase (NAD+): HUT12_04260, HUT12_14015, HUT12_17280.
- Spermidine => 4-Aminobutyraldehyde. Spermidine + Oxygen + H2O <=> 1,3-Diaminopropane + 4-Aminobutyraldehyde + Hydrogen peroxide (R01914, EC 1.5.99.6). Catalysed by spermidine dehydrogenase: HUT12_18865.
- Spermidine => 4-Aminobutyraldehyde. Spermidine + Acceptor + H2O <=> 1,3-Diaminopropane + 4-Aminobutyraldehyde + Reduced acceptor (R01915, EC 1.5.99.6). Catalysed by spermidine dehydrogenase: HUT12_18865.
- Creatinine <=> Creatine. Creatinine + H2O <=> Creatine (R01884, EC 3.5.2.10). Catalysed by creatinine amidohydrolase: HUT12_15335, HUT12_22240.
- N-Methylhydantoin <=> N-Carbamoylsarcosine. ATP + N-Methylhydantoin + 2 H2O <=> ADP + Orthophosphate + N-Carbamoylsarcosine (R03187, EC 3.5.2.14). Catalysed by N-methylhydantoinase A: HUT12_12445, HUT12_13635; N-methylhydantoinase B: HUT12_05225, HUT12_12450, HUT12_13605.
- L-Glutamate 5-semialdehyde => L-Glutamate. L-Glutamate 5-semialdehyde + NAD+ + H2O <=> L-Glutamate + NADH + H+ (R00245, EC 1.2.1.88). Catalysed by 1-pyrroline-5-carboxylate dehydrogenase: pruA.
- (S)-1-Pyrroline-5-carboxylate => L-Glutamate. (S)-1-Pyrroline-5-carboxylate + NAD+ + 2 H2O <=> L-Glutamate + NADH + H+ (R00707, EC 1.2.1.88). Catalysed by 1-pyrroline-5-carboxylate dehydrogenase: pruA.
- L-1-Pyrroline-3-hydroxy-5-carboxylate => Hydroxyproline. Hydroxyproline + NAD+ <=> L-1-Pyrroline-3-hydroxy-5-carboxylate + NADH + H+ (R03291, EC 1.5.1.2). Catalysed by pyrroline-5-carboxylate reductase: proC.
- L-1-Pyrroline-3-hydroxy-5-carboxylate => Hydroxyproline. Hydroxyproline + NADP+ <=> L-1-Pyrroline-3-hydroxy-5-carboxylate + NADPH + H+ (R03293, EC 1.5.1.2). Catalysed by pyrroline-5-carboxylate reductase: proC.
- L-4-Hydroxyglutamate semialdehyde => L-erythro-4-Hydroxyglutamate. L-erythro-4-Hydroxyglutamate + NADH + H+ <=> L-4-Hydroxyglutamate semialdehyde + NAD+ + H2O (R05051, EC 1.2.1.88). Catalysed by 1-pyrroline-5-carboxylate dehydrogenase: pruA.
- L-1-Pyrroline-3-hydroxy-5-carboxylate => L-erythro-4-Hydroxyglutamate. L-1-Pyrroline-3-hydroxy-5-carboxylate + NAD+ + 2 H2O <=> L-erythro-4-Hydroxyglutamate + NADH + H+ (R04444, EC 1.2.1.88). Catalysed by 1-pyrroline-5-carboxylate dehydrogenase: pruA.
- L-1-Pyrroline-3-hydroxy-5-carboxylate => L-erythro-4-Hydroxyglutamate. L-1-Pyrroline-3-hydroxy-5-carboxylate + NADP+ + 2 H2O <=> L-erythro-4-Hydroxyglutamate + NADPH + H+ (R04445, EC 1.2.1.88). Catalysed by 1-pyrroline-5-carboxylate dehydrogenase: pruA.
- L-Proline <=> D-Proline (R01255, EC 5.1.1.4). Catalysed by proline racemase: HUT12_15295.
- D-Proline => 1-Pyrroline-2-carboxylate. D-Proline + Oxygen <=> 1-Pyrroline-2-carboxylate + Hydrogen peroxide (R02894, EC 1.4.3.3). Catalysed by D-amino-acid oxidase: HUT12_03430, HUT12_13800.
- Peptide => L-Proline. Peptide + H2O <=> L-Proline + Peptide (R00135, EC 3.4.11.5). Catalysed by proline iminopeptidase: pip (HUT12_15580).

Modules complete in this genome
- Proline biosynthesis, glutamate => proline (M00015)
- Proline degradation, proline => glutamate (M00970)
- Proline metabolism (M00972)
